L-threonine biosynthesis in Actinomadura litoris

Class: Amino-acid biosynthesis. Proteins placed by automatic annotation (unreviewed entries).

Sub-pathway: L-threonine from L-aspartate
Step 1 of 5: aspartate kinase (EC 2.7.2.4). Genes: GNZ18_15615 (A0A7K1L0R6)
  L-aspartate + ATP = 4-phospho-L-aspartate + ADP [RHEA:23776]
Step 2 of 5: aspartate-semialdehyde dehydrogenase (EC 1.2.1.11). Genes: asd (GNZ18_01790, A0A7K1KT38)
  L-aspartate 4-semialdehyde + phosphate + NADP(+) = 4-phospho-L-aspartate + NADPH + H(+) [RHEA:24284]
Step 3 of 5: homoserine dehydrogenase (EC 1.1.1.3). Genes: GNZ18_10015 (A0A7K1KXK0)
  L-homoserine + NAD(+) = L-aspartate 4-semialdehyde + NADH + H(+) [RHEA:15757]
  L-homoserine + NADP(+) = L-aspartate 4-semialdehyde + NADPH + H(+) [RHEA:15761]
Step 4 of 5: homoserine kinase (EC 2.7.1.39). Genes: thrB (GNZ18_10025, A0A7K1KXK1)
  L-homoserine + ATP = O-phospho-L-homoserine + ADP + H(+) [RHEA:13985]
Step 5 of 5: threonine synthase (EC 4.2.3.1). Genes: GNZ18_10020 (A0A7K1KXK2)
  O-phospho-L-homoserine + H2O = L-threonine + phosphate [RHEA:10840]
